A KEGG organism pathway
Organism: Cercocebus atys (sooty mangabey) (Eukaryotes > Animals > Mammals > Primates)
The steps and any description are KEGG's general ones. This genome's genes are matched to them by orthology.

## Interactions and regulation (reference wiring, genes placed by orthology)
* CD58 activates CD2.
* CLDN17 group (CLDN17, CLDN8, CLDN9, CLDN6, CLDN2, CLDN12, CLDN10, CLDN16, CLDN1, CLDN14, CLDN23, CLDN7, CLDN11, CLDN18, CLDN25, CLDN4, CLDN3, CLDN15, CLDN19, CLDN24, CLDN22, CLDN5) binds CLDN17 group.
* OCLN binds OCLN.
* F11R binds F11R and the complex of ITGB2 + ITGAL.
* The complex of ITGB2 + ITGAL activates ICAM1.
* ICAM3 binds the complex of ITGB2 + ITGAL.
* NECTIN3 binds NECTIN1.
* CD80 activates CD28, CTLA4 and CD274.
* CD86 activates CD28 and CTLA4.
* ICOSLG activates ICOS, CD28 and CTLA4.
* VSIR activates IGSF11.
* CD274 activates CD80.
* 105574085 [MHC1] group (105574085 [MHC1], 105574086 [MHC1], 105575032 [MHC1], 105575610 [MHC1], 105575630 [MHC1], 105576339 [MHC1], 105576630 [MHC1], 105576705 [MHC1], 105576706 [MHC1], 105576707 [MHC1], 105576907 [MHC1], 105579752 [MHC1], 105583409 [MHC1], 105600036 [MHC1], 105600082 [MHC1], 105600083 [MHC1], 105600886 [MHC1]) activates CD8A/CD8B and 105593887 [TRAV] group (105593887 [TRAV], 105584618 [TRBV], 105584628 [TRBV], 105589715 [TRBV]).
* ICAM3/ICAM1/ICAM2 activates the complex of ITGB2 + ITGAL.
* F11R binds JAM2 and JAM3.
* JAM3 binds JAM2 and JAM3.
* JAM2 binds JAM2 and JAM3.
* ESAM binds ESAM.
* CDH5 binds CDH5.
* ICAM2 binds the complex of ITGB2 + ITGAL and the complex of ITGB2 + ITGAM.
* The complex of ITGB2 + ITGAM activates ICAM1.
* JAM3 binds the complex of ITGB2 + ITGAM.
* CDH2 activates CDH2.
* L1CAM binds NCAM2/NCAM1 and L1CAM.
* NCAM2/NCAM1 binds NCAM2/NCAM1.
* CADM1 binds CADM1.
* NEGR1 binds NEGR1.
* NFASC binds the complex of CNTNAP1 + 105584806 [CNTN1].
* CNTN2 binds the complex of CNTNAP2 + CNTN2.
* NECTIN1 activates NECTIN1.
* CDH1 activates CDH1.
* 105574087 [MHC2] group (105574087 [MHC2], 105574103 [MHC2], 105575000 [MHC2], 105575001 [MHC2], 105575002 [MHC2], 105575005 [MHC2], 105575006 [MHC2], 105575013 [MHC2], 105575014 [MHC2], 105575015 [MHC2], 105575603 [MHC2], 105575604 [MHC2], 105575605 [MHC2], 105575607 [MHC2], 105576724 [MHC2], 105576725 [MHC2], 105576726 [MHC2], 105583891 [MHC2], 105585184 [MHC2], 105589122 [MHC2], 105590469 [MHC2], 105593589 [MHC2], 105600305 [MHC2], 105600307 [MHC2]) activates CD4 and 105593887 [TRAV] group.
* CD274 activates PDCD1.
* CD40 binds CD40LG.
* 105595115 [PVR]/105595435 [PVR] activates CD226 and TIGIT.
* NECTIN2 activates CD226 and TIGIT.
* NECTIN3 activates TIGIT.
* PECAM1 binds PECAM1.
* CD99/CD99L2 binds CD99/CD99L2.
* The complex of ITGA9 + ITGB1 activates VCAM1.
* VCAM1 binds the complex of ITGB7 + ITGA4.
* JAM2 binds the complex of ITGB1 + ITGA4.
* The complex of ITGB1 + ITGA4 activates VCAM1.
* LRRC4C activates NTNG1.
* LRRC4 activates NTNG2.
* LRRC4B activates PTPRF.
* MPZ binds MPZ.
* MAG binds MAG.
* CDH1 binds CDH1.
* CDH2 binds CDH2.
* PDCD1LG2 activates PDCD1.
* ALCAM binds CD6.
* CD40LG activates CD40.
* CD28 activates CD80.
* CD58 binds CD2.
* JAM3 binds the complex of ITGB2 + ITGAM.
* SELP binds SELPLG.
* SELPLG activates SELP and SELE.
* SELE binds GLG1.
* CD34 binds SELL.
* SELL binds MADCAM1.
* MADCAM1 binds the complex of ITGB7 + ITGA4.
* NRXN2/NRXN1/NRXN3 activates NLGN4X group (NLGN4X, NLGN2, NLGN1, NLGN3).
* PTPRS binds SLITRK1 group (SLITRK1, SLITRK2, SLITRK4, SLITRK5, SLITRK6).
* PTPRD binds SLITRK3.
* NECTIN2 binds NECTIN3.
* The complex of ITGB2 + ITGAL activates CD226 and ICAM3/ICAM1/ICAM2.
* ICAM3/ICAM1/ICAM2 activates the complex of ITGB2 + ITGAL.
* ICAM3/ICAM1/ICAM2 binds the complex of ITGB2 + ITGAL.
* ICAM2 binds the complex of ITGB2 + ITGAL.
* PECAM1 activates PECAM1.
* 105584806 [CNTN1] activates NRCAM.
* NCAM2/NCAM1 activates NCAM2/NCAM1.
* CADM3 binds CADM3.
* PTPRM binds PTPRM.
* NFASC binds the complex of CNTNAP1 + 105584806 [CNTN1].
* CDH3 binds CDH3.
* PTPRC binds CD22.
* SPN binds SIGLEC1.
* ICAM3/ICAM1/ICAM2 binds the complex of ITGB2 + ITGAL.
* JAML binds CXADR.
* L1CAM activates L1CAM.
* CNTN2 binds CNTN2 and L1CAM.
* CNTN2 binds the complex of CNTNAP2 + CNTN2.
* CDH4 activates CDH4.
* CDH15 binds CDH15.

## Genes
* CXADR (105571814): coxsackievirus and adenovirus receptor isoform X1 [K06788]
* NCAM2 (105571823): neural cell adhesion molecule 2 isoform X1 [K06491]
* JAM2 (105571832): junctional adhesion molecule B [K06735]
* CLDN17 (105571866): claudin-17 [K06087]
* CLDN8 (105571867): claudin-8 [K06087]
* CLDN9 (105572054): claudin-9 [K06087]
* CLDN6 (105572055): claudin-6 [K06087]
* CLDN2 (105572392): claudin-2 [K06087]
* CD6 (105572987): T-cell differentiation antigen CD6 isoform X1 [K06456]
* SELPLG (105573234): P-selectin glycoprotein ligand 1 [K06544]
* NEO1 (105573492): neogenin isoform X1 [K06766]
* CD276 (105573497): CD276 antigen isoform X1 [K06746]
* JAM3 (105573536): junctional adhesion molecule C [K06785]
* CLDN12 (105573553): claudin-12 [K06087]
* ITGA9 (105573915): integrin alpha-9 [K06585]
* 105574085: MHC class I antigen [K06751]
* 105574086: MHC class I antigen [K06751]
* 105574087: MHC class II antigen [K06752]
* 105574103: MHC class II antigen [K06752]
* CLDN10 (105574478): claudin-10 isoform X1 [K06087]
* SLITRK5 (105574506): SLIT and NTRK-like protein 5 [K25836]
* SLITRK6 (105574509): SLIT and NTRK-like protein 6 [K25837]
* SLITRK1 (105574513): SLIT and NTRK-like protein 1 [K25832]
* NLGN4X (105574751): neuroligin-4, X-linked isoform X1 [K07378]
* CD99 (105574771): CD99 antigen isoform X1 [K06520]
* GLG1 (105574828): Golgi apparatus protein 1 [K06816]
* 105575000: MHC class II antigen [K06752]
* 105575001: MHC class II antigen [K06752]
* 105575002: MHC class II antigen [K06752]
* 105575005: MHC class II antigen [K06752]
* 105575006: MHC class II antigen [K06752]
* 105575013: MHC class II antigen [K06752]
* 105575014: MHC class II antigen [K06752]
* 105575015: MHC class II antigen [K06752]
* 105575032: MHC class I antigen [K06751]
* PTPRC (105575053): receptor-type tyrosine-protein phosphatase C isoform X1 [K06478; EC 3.1.3.48]
* CLDN16 (105575193): claudin-16 isoform X1 [K06087]
* CLDN1 (105575194): claudin-1 [K06087]
* CLDN14 (105575419): claudin-14 [K06087]
* ICOSLG (105575513): ICOS ligand isoform X1 [K06710]
* ITGB2 (105575545): integrin beta-2 isoform X1 [K06464]
* 105575603: MHC class II antigen [K06752]
* 105575604: MHC class II antigen [K06752]
* 105575605: MHC class II antigen [K06752]
* 105575607: MHC class II antigen [K06752]
* 105575610: MHC class I antigen [K06751]
* 105575630: MHC class I antigen [K06751]
* NFASC (105576220): neurofascin isoform X1 [K06757]
* 105576339: MHC class I antigen [K06751]
* 105576630: MHC class I antigen [K06751]
* 105576705: MHC class I antigen [K06751]
* 105576706: MHC class I antigen [K06751]
* 105576707: MHC class I antigen [K06751]
* 105576724: MHC class II antigen [K06752]
* 105576725: MHC class II antigen [K06752]
* 105576726: MHC class II antigen [K06752]
* 105576907: MHC class I antigen [K06751]
* CNTN2 (105577037): contactin-2 [K06760]
* CD34 (105577084): hematopoietic progenitor cell antigen CD34 isoform X1 [K06474]
* PDCD1 (105577184): programmed cell death protein 1 [K06744]
* NRXN2 (105577481): neurexin-2-beta isoform X1 [K07377]
* MAG (105578168): myelin-associated glycoprotein isoform X1 [K06771]
* CD22 (105578169): B-cell receptor CD22 isoform X1 [K06467]
* SDC1 (105578575): syndecan-1 [K06257]
* PTPRM (105579303): receptor-type tyrosine-protein phosphatase mu [K05693; EC 3.1.3.48]
* CLDN23 (105579358): claudin-23 [K06087]
* CNTNAP1 (105579682): contactin-associated protein 1 isoform X1 [K07379]
* 105579752: MHC class I antigen [K06751]
* ITGA6 (105579809): integrin alpha-6 isoform X1 [K06485]
* ITGA4 (105579895): integrin alpha-4 isoform X1 [K06483]
* ITGAV (105579920): integrin alpha-V isoform X1 [K06487]
* CD28 (105580070): T-cell-specific surface glycoprotein CD28 isoform X1 [K06470]
* CTLA4 (105580074): cytotoxic T-lymphocyte protein 4 isoform X1 [K06538]
* ICOS (105580075): inducible T-cell costimulator [K06713]
* ITGB7 (105580282): integrin beta-7 isoform X1 [K06590]
* SIGLEC1 (105582138): sialoadhesin isoform X1 [K06548]
* CDH1 (105582144): cadherin-1 [K05689]
* CDH3 (105582300): cadherin-3 isoform X1 [K06796]
* NLGN2 (105582465): neuroligin-2 isoform X1 [K07378]
* JAML (105582467): junctional adhesion molecule-like isoform X1 [K28137]
* NECTIN1 (105582520): nectin-1 isoform X1 [K06081]
* ESAM (105582582): endothelial cell-selective adhesion molecule [K06787]
* CLDN7 (105582626): claudin-7 [K06087]
* CD4 (105583039): T-cell surface glycoprotein CD4 [K06454]
* NRCAM (105583128): neuronal cell adhesion molecule isoform X1 [K06756]
* 105583409: MHC class I antigen [K06751]
* ITGA8 (105583846): integrin alpha-8 isoform X1 [K06584]
* 105583891: MHC class II antigen [K06752]
* PTPRD (105584060): receptor-type tyrosine-protein phosphatase delta isoform X1 [K06777; EC 3.1.3.48]
* CD274 (105584085): programmed cell death 1 ligand 1 [K06745]
* PDCD1LG2 (105584087): programmed cell death 1 ligand 2 isoform X1 [K06708]
* 105584618: T-cell receptor beta chain V region [K10785]
* 105584628: T-cell receptor beta chain V region [K10785]
* CNTNAP2 (105584687): contactin-associated protein-like 2 [K07380]
* 105584806: contactin-1-like [K06759]
* 105585184: MHC class II antigen [K06752]
* SLITRK3 (105586029): SLIT and NTRK-like protein 3 [K25834]
* CLDN11 (105586060): claudin-11 [K06087]
* NLGN1 (105586088): neuroligin-1 isoform X1 [K07378]
* NLGN3 (105586120): neuroligin-3 isoform X1 [K07378]
* CLDN18 (105586395): claudin-18 isoform X1 [K06087]
* SDC2 (105586506): syndecan-2 isoform X1 [K16336]
* LRRC4C (105586820): leucine-rich repeat-containing protein 4C [K07523]
* CDH5 (105587573): cadherin-5 [K06533]
* CDH15 (105587684): cadherin-15 isoform X1 [K06809]
* NTNG1 (105588250): netrin-G1 isoform X1 [K07522]
* SDC4 (105588469): syndecan-4 [K16338]
* CD40 (105588507): tumor necrosis factor receptor superfamily member 5 isoform X1 [K03160]
* CADM1 (105588652): cell adhesion molecule 1 isoform X1 [K06781]
* CLDN25 (105588666): LOW QUALITY PROTEIN: putative claudin-25 [K06087]
* NCAM1 (105588673): neural cell adhesion molecule 1 isoform X1 [K06491]
* 105589122: MHC class II antigen [K06752]
* MPZ (105589242): myelin protein P0 [K06770]
* F11R (105589311): LOW QUALITY PROTEIN: junctional adhesion molecule A [K06089]
* ITGB8 (105589534): integrin beta-8 isoform X1 [K06591]
* 105589715: T-cell receptor beta chain V region [K10785]
* IGSF11 (105589719): immunoglobulin superfamily member 11 isoform X1 [K06791]
* CD80 (105589728): T-lymphocyte activation antigen CD80 isoform X1 [K05412]
* CD86 (105589768): T-lymphocyte activation antigen CD86 isoform X1 [K05413]
* CD226 (105590034): CD226 antigen isoform X1 [K06567]
* VCAM1 (105590139): vascular cell adhesion protein 1 [K06527]
* 105590469: MHC class II antigen [K06752]
* NRXN1 (105590628): neurexin-1-beta isoform X1 [K07377]
* PECAM1 (105590754): platelet endothelial cell adhesion molecule isoform X1 [K06471]
* ICAM2 (105590766): intercellular adhesion molecule 2 [K06523]
* NRXN3 (105590912): neurexin 3 isoform X1 [K07377]
* MADCAM1 (105591671): mucosal addressin cell adhesion molecule 1 [K06779]
* PTPRS (105591828): receptor-type tyrosine-protein phosphatase S isoform X1 [K06778; EC 3.1.3.48]
* CDH4 (105592381): LOW QUALITY PROTEIN: cadherin-4 [K06797]
* CDH2 (105592626): cadherin-2 [K06736]
* CD40LG (105592681): CD40 ligand [K03161]
* CLDN4 (105593352): claudin-4 [K06087]
* CLDN3 (105593354): claudin-3 [K06087]
* CLDN15 (105593405): claudin-15 [K06087]
* 105593589: MHC class II antigen [K06752]
* 105593887: T cell receptor alpha chain V region [K10784]
* NTNG2 (105594163): netrin-G2 [K16359]
* PTPRF (105594634): receptor-type tyrosine-protein phosphatase F isoform X1 [K05695; EC 3.1.3.48]
* CLDN19 (105594660): claudin-19 isoform X1 [K06087]
* SDC3 (105594852): syndecan-3 isoform X1 [K16337]
* 105595115: LOW QUALITY PROTEIN: poliovirus receptor homolog [K06539]
* NECTIN2 (105595123): nectin-2 isoform X1 [K06531]
* LRRC4B (105595332): leucine-rich repeat-containing protein 4B [K16360]
* 105595435: poliovirus receptor homolog [K06539]
* CD99L2 (105595489): CD99 antigen-like protein 2 isoform X1 [K06520]
* SLITRK4 (105595574): SLIT and NTRK-like protein 4 [K25835]
* SLITRK2 (105595582): SLIT and NTRK-like protein 2 [K25833]
* NEGR1 (105595863): neuronal growth regulator 1 [K06775]
* NECTIN3 (105596250): nectin-3 isoform X1 [K06592]
* TIGIT (105596291): T-cell immunoreceptor with Ig and ITIM domains isoform X1 [K16350]
* CD2 (105596319): T-cell surface antigen CD2 isoform X1 [K06449]
* CD58 (105596324): lymphocyte function-associated antigen 3 isoform X1 [K06492]
* ITGB1 (105597013): integrin beta-1 isoform X1 [K05719]
* VSIR (105597291): V-type immunoglobulin domain-containing suppressor of T-cell activation [K23268]
* CLDN24 (105597754): putative claudin-24 [K06087]
* CLDN22 (105597757): claudin-22 [K06087]
* LRRC4 (105598536): leucine-rich repeat-containing protein 4 isoform X1 [K16351]
* L1CAM (105598725): neural cell adhesion molecule L1 isoform X1 [K06550]
* CD8B (105598845): T-cell surface glycoprotein CD8 beta chain isoform X1 [K06459]
* CD8A (105598846): T-cell surface glycoprotein CD8 alpha chain isoform X1 [K06458]
* SPN (105599078): leukosialin [K06477]
* VCAN (105599122): versican core protein isoform X1 [K06793]
* OCLN (105599288): LOW QUALITY PROTEIN: occludin [K06088]
* ITGAM (105599606): integrin alpha-M isoform X1 [K06461]
* VTCN1 (105599612): V-set domain-containing T-cell activation inhibitor 1 isoform X1 [K06747]
* ALCAM (105599653): CD166 antigen isoform X1 [K06547]
* ITGAL (105599804): LOW QUALITY PROTEIN: integrin alpha-L [K05718]
* 105600036: MHC class I antigen [K06751]
* 105600082: MHC class I antigen [K06751]
* 105600083: MHC class I antigen [K06751]
* SELE (105600160): E-selectin [K06494]
* SELL (105600162): L-selectin isoform X1 [K06495]
* SELP (105600163): P-selectin isoform X1 [K06496]
* 105600305: MHC class II antigen [K06752]
* 105600307: MHC class II antigen [K06752]
* 105600886: MHC class I antigen [K06751]
* CADM3 (105601249): cell adhesion molecule 3 isoform X1 [K06780]
* CLDN5 (105601289): claudin-5 [K06087]
* ICAM1 (105601438): intercellular adhesion molecule 1 [K06490]
* ICAM3 (105601445): intercellular adhesion molecule 3 [K06486]

Name of this pathway: Cell adhesion molecules - Cercocebus atys (sooty mangabey)
KEGG pathway caty04514
Class: Environmental Information Processing > Signaling molecules and interaction

Cell adhesion molecules (CAMs) are (glyco)proteins expressed on the cell surface and play a critical role in a wide array of biologic processes that include hemostasis, the immune response, inflammation, embryogenesis, and development of neuronal tissue. There are four main groups: the integrin family, the immunoglobulin superfamily, selectins, and cadherins. Membrane proteins that mediate immune cell–cell interactions fall into different categories, namely those involved in antigen recognition, costimulation and cellular adhesion. Furthermore cell-cell adhesions are important for brain morphology and highly coordinated brain functions such as memory and learning. During early development of the nervous system, neurons elongate their axons towards their targets and establish and maintain synapses through formation of cell-cell adhesions. Cell-cell adhesions also underpin axon-axon contacts and link neurons with supporting schwann cells and oligodendrocytes.

## Related pathways
* Adherens junction; Tight junction; Complement and coagulation cascades; T cell receptor signaling pathway; Leukocyte transendothelial migration
